Target: FAXC
Organism: Homo sapiens
Evidence: text mining, prediction, high-throughput screens or automatic expansion of pathway diagrams; not curated as such by hand
Identifier: Q5TGI0
Protein name: Failed axon connections homolog

Text-mined or predicted regulation:
- Transcription factors without a cited paper, each regulates transcription of FAXC: CTCF, EGR1, FOS, FOXA1, GATA2, GATA3, MITF, SOX2, STAT1 [PAZAR, DoRothEA confidence D]; SP4 [ReMap, DoRothEA confidence D]; TFAP2C [ARACNe-GTEx, PAZAR, DoRothEA confidence D]